Glycerolipid metabolism in Lachancea thermotolerans (part 2 of 3)
Subsystem of Lachancea_thermotolerans (Yeast-Species-GEMs, models), a genome-scale metabolic model of Lachancea thermotolerans. It holds 331 reactions and 29 genes.

100. PE (1-16:0, 2-16:1) diacylglycerol (1-16:1, 2-18:1) acyltransferase, ER membrane, EC 2.3.1.158
   diglyceride (1-16:1, 2-18:1) + phosphatidylethanolamine (1-16:0, 2-16:1) <=> triglyceride (1-16:1, 2-18:1, 3-16:1) + 1-acylglycerophosphoethanolamine (16:0)  (endoplasmic reticulum membrane)
   Genes: LRO1

101. PE (1-16:1, 2-16:1) diacylglycerol (1-16:1, 2-18:1) acyltransferase, ER membrane, EC 2.3.1.158
   diglyceride (1-16:1, 2-18:1) + phosphatidylethanolamine (1-16:1, 2-16:1) <=> triglyceride (1-16:1, 2-18:1, 3-16:1) + 1-acylglycerophosphoethanolamine (16:1)  (endoplasmic reticulum membrane)
   Genes: LRO1

102. PE (1-18:0, 2-16:1) diacylglycerol (1-16:1, 2-18:1) acyltransferase, ER membrane, EC 2.3.1.158
   diglyceride (1-16:1, 2-18:1) + phosphatidylethanolamine (1-18:0, 2-16:1) <=> triglyceride (1-16:1, 2-18:1, 3-16:1) + 1-acylglycerophosphoethanolamine (18:0)  (endoplasmic reticulum membrane)
   Genes: LRO1

103. PE (1-18:1, 2-16:1) diacylglycerol (1-16:1, 2-18:1) acyltransferase, ER membrane, EC 2.3.1.158
   diglyceride (1-16:1, 2-18:1) + phosphatidylethanolamine (1-18:1, 2-16:1) <=> triglyceride (1-16:1, 2-18:1, 3-16:1) + 1-acylglycerophosphoethanolamine (18:1)  (endoplasmic reticulum membrane)
   Genes: LRO1

104. PC (1-16:0, 2-16:1) diacylglycerol (1-16:1, 2-18:1) acyltransferase, ER membrane, EC 2.3.1.158
   diglyceride (1-16:1, 2-18:1) + phosphatidylcholine (1-16:0, 2-16:1) <=> triglyceride (1-16:1, 2-18:1, 3-16:1) + 1-acylglycerophosphocholine (16:0)  (endoplasmic reticulum membrane)
   Genes: LRO1

105. PC (1-16:1, 2-16:1) diacylglycerol (1-16:1, 2-18:1) acyltransferase, ER membrane, EC 2.3.1.158
   diglyceride (1-16:1, 2-18:1) + phosphatidylcholine (1-16:1, 2-16:1) <=> triglyceride (1-16:1, 2-18:1, 3-16:1) + 1-acylglycerophosphocholine (16:1)  (endoplasmic reticulum membrane)
   Genes: LRO1

106. PC (1-18:1, 2-16:1) diacylglycerol (1-16:1, 2-18:1) acyltransferase, ER membrane, EC 2.3.1.158
   diglyceride (1-16:1, 2-18:1) + phosphatidylcholine (1-18:1, 2-16:1) <=> triglyceride (1-16:1, 2-18:1, 3-16:1) + 1-acylglycerophosphocholine (18:1)  (endoplasmic reticulum membrane)
   Genes: LRO1

107. PC (1-18:1, 2-18:1) diacylglycerol (1-16:1, 2-18:1) acyltransferase, ER membrane, EC 2.3.1.158
   diglyceride (1-16:1, 2-18:1) + phosphatidylcholine (1-18:1, 2-18:1) <=> triglyceride (1-16:1, 2-18:1, 3-18:1) + 1-acylglycerophosphocholine (18:1)  (endoplasmic reticulum membrane)
   Genes: LRO1

108. PE (1-16:0, 2-18:1) diacylglycerol (1-16:1, 2-18:1) acyltransferase, ER membrane, EC 2.3.1.158
   diglyceride (1-16:1, 2-18:1) + phosphatidylethanolamine (1-16:0, 2-18:1) <=> triglyceride (1-16:1, 2-18:1, 3-18:1) + 1-acylglycerophosphoethanolamine (16:0)  (endoplasmic reticulum membrane)
   Genes: LRO1

109. PE (1-16:1, 2-18:1) diacylglycerol (1-16:1, 2-18:1) acyltransferase, ER membrane, EC 2.3.1.158
   diglyceride (1-16:1, 2-18:1) + phosphatidylethanolamine (1-16:1, 2-18:1) <=> triglyceride (1-16:1, 2-18:1, 3-18:1) + 1-acylglycerophosphoethanolamine (16:1)  (endoplasmic reticulum membrane)
   Genes: LRO1

110. PE (1-18:0, 2-18:1) diacylglycerol (1-16:1, 2-18:1) acyltransferase, ER membrane, EC 2.3.1.158
   diglyceride (1-16:1, 2-18:1) + phosphatidylethanolamine (1-18:0, 2-18:1) <=> triglyceride (1-16:1, 2-18:1, 3-18:1) + 1-acylglycerophosphoethanolamine (18:0)  (endoplasmic reticulum membrane)
   Genes: LRO1

111. PE (1-18:1, 2-18:1) diacylglycerol (1-16:1, 2-18:1) acyltransferase, ER membrane, EC 2.3.1.158
   diglyceride (1-16:1, 2-18:1) + phosphatidylethanolamine (1-18:1, 2-18:1) <=> triglyceride (1-16:1, 2-18:1, 3-18:1) + 1-acylglycerophosphoethanolamine (18:1)  (endoplasmic reticulum membrane)
   Genes: LRO1

112. PC (1-16:0, 2-18:1) diacylglycerol (1-16:1, 2-18:1) acyltransferase, ER membrane, EC 2.3.1.158
   diglyceride (1-16:1, 2-18:1) + phosphatidylcholine (1-16:0, 2-18:1) <=> triglyceride (1-16:1, 2-18:1, 3-18:1) + 1-acylglycerophosphocholine (16:0)  (endoplasmic reticulum membrane)
   Genes: LRO1

113. PC (1-16:1, 2-18:1) diacylglycerol (1-16:1, 2-18:1) acyltransferase, ER membrane, EC 2.3.1.158
   diglyceride (1-16:1, 2-18:1) + phosphatidylcholine (1-16:1, 2-18:1) <=> triglyceride (1-16:1, 2-18:1, 3-18:1) + 1-acylglycerophosphocholine (16:1)  (endoplasmic reticulum membrane)
   Genes: LRO1

114. PC (1-18:0, 2-18:1) diacylglycerol (1-16:1, 2-18:1) acyltransferase, ER membrane, EC 2.3.1.158
   diglyceride (1-16:1, 2-18:1) + phosphatidylcholine (1-18:0, 2-18:1) <=> triglyceride (1-16:1, 2-18:1, 3-18:1) + 1-acylglycerophosphocholine (18:0)  (endoplasmic reticulum membrane)
   Genes: LRO1

115. PC (1-18:0, 2-16:1) diacylglycerol (1-18:0, 2-18:1) acyltransferase, ER membrane, EC 2.3.1.158
   diglyceride (1-18:0, 2-18:1) + phosphatidylcholine (1-18:0, 2-16:1) <=> triglyceride (1-18:0, 2-18:1, 3-16:1) + 1-acylglycerophosphocholine (18:0)  (endoplasmic reticulum membrane)
   Genes: LRO1

116. PE (1-16:0, 2-16:1) diacylglycerol (1-18:0, 2-18:1) acyltransferase, ER membrane, EC 2.3.1.158
   diglyceride (1-18:0, 2-18:1) + phosphatidylethanolamine (1-16:0, 2-16:1) <=> triglyceride (1-18:0, 2-18:1, 3-16:1) + 1-acylglycerophosphoethanolamine (16:0)  (endoplasmic reticulum membrane)
   Genes: LRO1

117. PE (1-16:1, 2-16:1) diacylglycerol (1-18:0, 2-18:1) acyltransferase, ER membrane, EC 2.3.1.158
   diglyceride (1-18:0, 2-18:1) + phosphatidylethanolamine (1-16:1, 2-16:1) <=> triglyceride (1-18:0, 2-18:1, 3-16:1) + 1-acylglycerophosphoethanolamine (16:1)  (endoplasmic reticulum membrane)
   Genes: LRO1

118. PE (1-18:0, 2-16:1) diacylglycerol (1-18:0, 2-18:1) acyltransferase, ER membrane, EC 2.3.1.158
   diglyceride (1-18:0, 2-18:1) + phosphatidylethanolamine (1-18:0, 2-16:1) <=> triglyceride (1-18:0, 2-18:1, 3-16:1) + 1-acylglycerophosphoethanolamine (18:0)  (endoplasmic reticulum membrane)
   Genes: LRO1

119. PE (1-18:1, 2-16:1) diacylglycerol (1-18:0, 2-18:1) acyltransferase, ER membrane, EC 2.3.1.158
   diglyceride (1-18:0, 2-18:1) + phosphatidylethanolamine (1-18:1, 2-16:1) <=> triglyceride (1-18:0, 2-18:1, 3-16:1) + 1-acylglycerophosphoethanolamine (18:1)  (endoplasmic reticulum membrane)
   Genes: LRO1

120. PC (1-16:0, 2-16:1) diacylglycerol (1-18:0, 2-18:1) acyltransferase, ER membrane, EC 2.3.1.158
   diglyceride (1-18:0, 2-18:1) + phosphatidylcholine (1-16:0, 2-16:1) <=> triglyceride (1-18:0, 2-18:1, 3-16:1) + 1-acylglycerophosphocholine (16:0)  (endoplasmic reticulum membrane)
   Genes: LRO1

121. PC (1-16:1, 2-16:1) diacylglycerol (1-18:0, 2-18:1) acyltransferase, ER membrane, EC 2.3.1.158
   diglyceride (1-18:0, 2-18:1) + phosphatidylcholine (1-16:1, 2-16:1) <=> triglyceride (1-18:0, 2-18:1, 3-16:1) + 1-acylglycerophosphocholine (16:1)  (endoplasmic reticulum membrane)
   Genes: LRO1

122. PC (1-18:1, 2-16:1) diacylglycerol (1-18:0, 2-18:1) acyltransferase, ER membrane, EC 2.3.1.158
   diglyceride (1-18:0, 2-18:1) + phosphatidylcholine (1-18:1, 2-16:1) <=> triglyceride (1-18:0, 2-18:1, 3-16:1) + 1-acylglycerophosphocholine (18:1)  (endoplasmic reticulum membrane)
   Genes: LRO1

123. PC (1-18:1, 2-18:1) diacylglycerol (1-18:0, 2-18:1) acyltransferase, ER membrane, EC 2.3.1.158
   diglyceride (1-18:0, 2-18:1) + phosphatidylcholine (1-18:1, 2-18:1) <=> triglyceride (1-18:0, 2-18:1, 3-18:1) + 1-acylglycerophosphocholine (18:1)  (endoplasmic reticulum membrane)
   Genes: LRO1

124. PE (1-16:0, 2-18:1) diacylglycerol (1-18:0, 2-18:1) acyltransferase, ER membrane, EC 2.3.1.158
   diglyceride (1-18:0, 2-18:1) + phosphatidylethanolamine (1-16:0, 2-18:1) <=> triglyceride (1-18:0, 2-18:1, 3-18:1) + 1-acylglycerophosphoethanolamine (16:0)  (endoplasmic reticulum membrane)
   Genes: LRO1

125. PE (1-16:1, 2-18:1) diacylglycerol (1-18:0, 2-18:1) acyltransferase, ER membrane, EC 2.3.1.158
   diglyceride (1-18:0, 2-18:1) + phosphatidylethanolamine (1-16:1, 2-18:1) <=> triglyceride (1-18:0, 2-18:1, 3-18:1) + 1-acylglycerophosphoethanolamine (16:1)  (endoplasmic reticulum membrane)
   Genes: LRO1

126. PE (1-18:0, 2-18:1) diacylglycerol (1-18:0, 2-18:1) acyltransferase, ER membrane, EC 2.3.1.158
   diglyceride (1-18:0, 2-18:1) + phosphatidylethanolamine (1-18:0, 2-18:1) <=> triglyceride (1-18:0, 2-18:1, 3-18:1) + 1-acylglycerophosphoethanolamine (18:0)  (endoplasmic reticulum membrane)
   Genes: LRO1

127. PE (1-18:1, 2-18:1) diacylglycerol (1-18:0, 2-18:1) acyltransferase, ER membrane, EC 2.3.1.158
   diglyceride (1-18:0, 2-18:1) + phosphatidylethanolamine (1-18:1, 2-18:1) <=> triglyceride (1-18:0, 2-18:1, 3-18:1) + 1-acylglycerophosphoethanolamine (18:1)  (endoplasmic reticulum membrane)
   Genes: LRO1

128. PC (1-16:0, 2-18:1) diacylglycerol (1-18:0, 2-18:1) acyltransferase, ER membrane, EC 2.3.1.158
   diglyceride (1-18:0, 2-18:1) + phosphatidylcholine (1-16:0, 2-18:1) <=> triglyceride (1-18:0, 2-18:1, 3-18:1) + 1-acylglycerophosphocholine (16:0)  (endoplasmic reticulum membrane)
   Genes: LRO1

129. PC (1-16:1, 2-18:1) diacylglycerol (1-18:0, 2-18:1) acyltransferase, ER membrane, EC 2.3.1.158
   diglyceride (1-18:0, 2-18:1) + phosphatidylcholine (1-16:1, 2-18:1) <=> triglyceride (1-18:0, 2-18:1, 3-18:1) + 1-acylglycerophosphocholine (16:1)  (endoplasmic reticulum membrane)
   Genes: LRO1

130. PC (1-18:0, 2-18:1) diacylglycerol (1-18:0, 2-18:1) acyltransferase, ER membrane, EC 2.3.1.158
   diglyceride (1-18:0, 2-18:1) + phosphatidylcholine (1-18:0, 2-18:1) <=> triglyceride (1-18:0, 2-18:1, 3-18:1) + 1-acylglycerophosphocholine (18:0)  (endoplasmic reticulum membrane)
   Genes: LRO1

131. PC (1-18:0, 2-16:1) diacylglycerol (1-18:1, 2-18:1) acyltransferase, ER membrane, EC 2.3.1.158
   diglyceride (1-18:1, 2-18:1) + phosphatidylcholine (1-18:0, 2-16:1) <=> triglyceride (1-18:1, 2-18:1, 3-16:1) + 1-acylglycerophosphocholine (18:0)  (endoplasmic reticulum membrane)
   Genes: LRO1

132. PE (1-16:0, 2-16:1) diacylglycerol (1-18:1, 2-18:1) acyltransferase, ER membrane, EC 2.3.1.158
   diglyceride (1-18:1, 2-18:1) + phosphatidylethanolamine (1-16:0, 2-16:1) <=> triglyceride (1-18:1, 2-18:1, 3-16:1) + 1-acylglycerophosphoethanolamine (16:0)  (endoplasmic reticulum membrane)
   Genes: LRO1

133. PE (1-16:1, 2-16:1) diacylglycerol (1-18:1, 2-18:1) acyltransferase, ER membrane, EC 2.3.1.158
   diglyceride (1-18:1, 2-18:1) + phosphatidylethanolamine (1-16:1, 2-16:1) <=> triglyceride (1-18:1, 2-18:1, 3-16:1) + 1-acylglycerophosphoethanolamine (16:1)  (endoplasmic reticulum membrane)
   Genes: LRO1

134. PE (1-18:0, 2-16:1) diacylglycerol (1-18:1, 2-18:1) acyltransferase, ER membrane, EC 2.3.1.158
   diglyceride (1-18:1, 2-18:1) + phosphatidylethanolamine (1-18:0, 2-16:1) <=> triglyceride (1-18:1, 2-18:1, 3-16:1) + 1-acylglycerophosphoethanolamine (18:0)  (endoplasmic reticulum membrane)
   Genes: LRO1

135. PE (1-18:1, 2-16:1) diacylglycerol (1-18:1, 2-18:1) acyltransferase, ER membrane, EC 2.3.1.158
   diglyceride (1-18:1, 2-18:1) + phosphatidylethanolamine (1-18:1, 2-16:1) <=> triglyceride (1-18:1, 2-18:1, 3-16:1) + 1-acylglycerophosphoethanolamine (18:1)  (endoplasmic reticulum membrane)
   Genes: LRO1

136. PC (1-16:0, 2-16:1) diacylglycerol (1-18:1, 2-18:1) acyltransferase, ER membrane, EC 2.3.1.158
   diglyceride (1-18:1, 2-18:1) + phosphatidylcholine (1-16:0, 2-16:1) <=> triglyceride (1-18:1, 2-18:1, 3-16:1) + 1-acylglycerophosphocholine (16:0)  (endoplasmic reticulum membrane)
   Genes: LRO1

137. PC (1-16:1, 2-16:1) diacylglycerol (1-18:1, 2-18:1) acyltransferase, ER membrane, EC 2.3.1.158
   diglyceride (1-18:1, 2-18:1) + phosphatidylcholine (1-16:1, 2-16:1) <=> triglyceride (1-18:1, 2-18:1, 3-16:1) + 1-acylglycerophosphocholine (16:1)  (endoplasmic reticulum membrane)
   Genes: LRO1

138. PC (1-18:1, 2-16:1) diacylglycerol (1-18:1, 2-18:1) acyltransferase, ER membrane, EC 2.3.1.158
   diglyceride (1-18:1, 2-18:1) + phosphatidylcholine (1-18:1, 2-16:1) <=> triglyceride (1-18:1, 2-18:1, 3-16:1) + 1-acylglycerophosphocholine (18:1)  (endoplasmic reticulum membrane)
   Genes: LRO1

139. PC (1-18:1, 2-18:1) diacylglycerol (1-18:1, 2-18:1) acyltransferase, ER membrane, EC 2.3.1.158
   diglyceride (1-18:1, 2-18:1) + phosphatidylcholine (1-18:1, 2-18:1) <=> triglyceride (1-18:1, 2-18:1, 3-18:1) + 1-acylglycerophosphocholine (18:1)  (endoplasmic reticulum membrane)
   Genes: LRO1

140. PE (1-16:0, 2-18:1) diacylglycerol (1-18:1, 2-18:1) acyltransferase, ER membrane, EC 2.3.1.158
   diglyceride (1-18:1, 2-18:1) + phosphatidylethanolamine (1-16:0, 2-18:1) <=> triglyceride (1-18:1, 2-18:1, 3-18:1) + 1-acylglycerophosphoethanolamine (16:0)  (endoplasmic reticulum membrane)
   Genes: LRO1

141. PE (1-16:1, 2-18:1) diacylglycerol (1-18:1, 2-18:1) acyltransferase, ER membrane, EC 2.3.1.158
   diglyceride (1-18:1, 2-18:1) + phosphatidylethanolamine (1-16:1, 2-18:1) <=> triglyceride (1-18:1, 2-18:1, 3-18:1) + 1-acylglycerophosphoethanolamine (16:1)  (endoplasmic reticulum membrane)
   Genes: LRO1

142. PE (1-18:0, 2-18:1) diacylglycerol (1-18:1, 2-18:1) acyltransferase, ER membrane, EC 2.3.1.158
   diglyceride (1-18:1, 2-18:1) + phosphatidylethanolamine (1-18:0, 2-18:1) <=> triglyceride (1-18:1, 2-18:1, 3-18:1) + 1-acylglycerophosphoethanolamine (18:0)  (endoplasmic reticulum membrane)
   Genes: LRO1

143. PE (1-18:1, 2-18:1) diacylglycerol (1-18:1, 2-18:1) acyltransferase, ER membrane, EC 2.3.1.158
   diglyceride (1-18:1, 2-18:1) + phosphatidylethanolamine (1-18:1, 2-18:1) <=> triglyceride (1-18:1, 2-18:1, 3-18:1) + 1-acylglycerophosphoethanolamine (18:1)  (endoplasmic reticulum membrane)
   Genes: LRO1

144. PC (1-16:0, 2-18:1) diacylglycerol (1-18:1, 2-18:1) acyltransferase, ER membrane, EC 2.3.1.158
   diglyceride (1-18:1, 2-18:1) + phosphatidylcholine (1-16:0, 2-18:1) <=> triglyceride (1-18:1, 2-18:1, 3-18:1) + 1-acylglycerophosphocholine (16:0)  (endoplasmic reticulum membrane)
   Genes: LRO1

145. PC (1-16:1, 2-18:1) diacylglycerol (1-18:1, 2-18:1) acyltransferase, ER membrane, EC 2.3.1.158
   diglyceride (1-18:1, 2-18:1) + phosphatidylcholine (1-16:1, 2-18:1) <=> triglyceride (1-18:1, 2-18:1, 3-18:1) + 1-acylglycerophosphocholine (16:1)  (endoplasmic reticulum membrane)
   Genes: LRO1

146. PC (1-18:0, 2-18:1) diacylglycerol (1-18:1, 2-18:1) acyltransferase, ER membrane, EC 2.3.1.158
   diglyceride (1-18:1, 2-18:1) + phosphatidylcholine (1-18:0, 2-18:1) <=> triglyceride (1-18:1, 2-18:1, 3-18:1) + 1-acylglycerophosphocholine (18:0)  (endoplasmic reticulum membrane)
   Genes: LRO1

147. diacylglycerol acyltransferase (1-16:0, 2-16:1, 3-18:0), ER membrane, EC 2.3.1.20, 2.3.1.22, 2.3.1.26
   stearoyl-CoA + diglyceride (1-16:0, 2-16:1) => CoA + triglyceride (1-16:0, 2-16:1, 3-18:0)  (endoplasmic reticulum membrane)
   Genes: ARE1 or ARE2 or DGA1

148. diacylglycerol acyltransferase (1-16:0, 2-16:1, 3-18:1), ER membrane, EC 2.3.1.20, 2.3.1.22, 2.3.1.26
   oleoyl-CoA + diglyceride (1-16:0, 2-16:1) => CoA + triglyceride (1-16:0, 2-16:1, 3-18:1)  (endoplasmic reticulum membrane)
   Genes: ARE1 or ARE2 or DGA1

149. 1-acyl-sn-glycerol-3-phosphate acyltransferase (1-16:0, 2-18:1), ER membrane, EC 2.3.1.23, 2.3.1.51
   oleoyl-CoA + 1-acyl-sn-glycerol 3-phosphate (16:0) => CoA + phosphatidate (1-16:0, 2-18:1)  (endoplasmic reticulum membrane)
   Genes: SLC1 or ALE1

150. PA phosphatase (1-16:0, 2-18:1), ER membrane, EC 3.1.3.4
   H2O + phosphatidate (1-16:0, 2-18:1) => phosphate + diglyceride (1-16:0, 2-18:1)  (endoplasmic reticulum membrane)
   Genes: PAH1

151. diacylglycerol acyltransferase (1-16:0, 2-18:1, 3-16:0), ER membrane, EC 2.3.1.20, 2.3.1.22, 2.3.1.26
   palmitoyl-CoA + diglyceride (1-16:0, 2-18:1) => CoA + triglyceride (1-16:0, 2-18:1, 3-16:0)  (endoplasmic reticulum membrane)
   Genes: ARE1 or ARE2 or DGA1

152. diacylglycerol acyltransferase (1-16:0, 2-18:1, 3-16:1), ER membrane, EC 2.3.1.20, 2.3.1.22, 2.3.1.26
   palmitoleoyl-CoA(4-) + diglyceride (1-16:0, 2-18:1) => CoA + triglyceride (1-16:0, 2-18:1, 3-16:1)  (endoplasmic reticulum membrane)
   Genes: ARE1 or ARE2 or DGA1

153. diacylglycerol acyltransferase (1-16:0, 2-18:1, 3-18:0), ER membrane, EC 2.3.1.20, 2.3.1.22, 2.3.1.26
   stearoyl-CoA + diglyceride (1-16:0, 2-18:1) => CoA + triglyceride (1-16:0, 2-18:1, 3-18:0)  (endoplasmic reticulum membrane)
   Genes: ARE1 or ARE2 or DGA1

154. diacylglycerol acyltransferase (1-16:0, 2-18:1, 3-18:1), ER membrane, EC 2.3.1.20, 2.3.1.22, 2.3.1.26
   oleoyl-CoA + diglyceride (1-16:0, 2-18:1) => CoA + triglyceride (1-16:0, 2-18:1, 3-18:1)  (endoplasmic reticulum membrane)
   Genes: ARE1 or ARE2 or DGA1

155. glycerol-3-phosphate acyltransferase (16:1), ER membrane, EC 2.3.1.15, 2.3.1.42
   palmitoleoyl-CoA(4-) + glycerol 3-phosphate => CoA + 1-acyl-sn-glycerol 3-phosphate (16:1)  (endoplasmic reticulum membrane)
   Genes: SCT1 or GPT2

156. 1-acyl-sn-glycerol-3-phosphate acyltransferase (1-16:1, 2-16:1), ER membrane, EC 2.3.1.23, 2.3.1.51
   palmitoleoyl-CoA(4-) + 1-acyl-sn-glycerol 3-phosphate (16:1) => CoA + phosphatidate (1-16:1, 2-16:1)  (endoplasmic reticulum membrane)
   Genes: ALE1

157. PA phosphatase (1-16:1, 2-16:1), ER membrane, EC 3.1.3.4
   H2O + phosphatidate (1-16:1, 2-16:1) => phosphate + diglyceride (1-16:1, 2-16:1)  (endoplasmic reticulum membrane)
   Genes: PAH1

158. diacylglycerol acyltransferase (1-16:1, 2-16:1, 3-16:0), ER membrane, EC 2.3.1.20, 2.3.1.22, 2.3.1.26
   palmitoyl-CoA + diglyceride (1-16:1, 2-16:1) => CoA + triglyceride (1-16:1, 2-16:1, 3-16:0)  (endoplasmic reticulum membrane)
   Genes: ARE1 or ARE2 or DGA1

159. diacylglycerol acyltransferase (1-16:1, 2-16:1, 3-16:1), ER membrane, EC 2.3.1.20, 2.3.1.22, 2.3.1.26
   palmitoleoyl-CoA(4-) + diglyceride (1-16:1, 2-16:1) => CoA + triglyceride (1-16:1, 2-16:1, 3-16:1)  (endoplasmic reticulum membrane)
   Genes: ARE1 or ARE2 or DGA1

160. diacylglycerol acyltransferase (1-16:1, 2-16:1, 3-18:0), ER membrane, EC 2.3.1.20, 2.3.1.22, 2.3.1.26
   stearoyl-CoA + diglyceride (1-16:1, 2-16:1) => CoA + triglyceride (1-16:1, 2-16:1, 3-18:0)  (endoplasmic reticulum membrane)
   Genes: ARE1 or ARE2 or DGA1

161. diacylglycerol acyltransferase (1-16:1, 2-16:1, 3-18:1), ER membrane, EC 2.3.1.20, 2.3.1.22, 2.3.1.26
   oleoyl-CoA + diglyceride (1-16:1, 2-16:1) => CoA + triglyceride (1-16:1, 2-16:1, 3-18:1)  (endoplasmic reticulum membrane)
   Genes: ARE1 or ARE2 or DGA1

162. 1-acyl-sn-glycerol-3-phosphate acyltransferase (1-16:1, 2-18:1), ER membrane, EC 2.3.1.23, 2.3.1.51
   oleoyl-CoA + 1-acyl-sn-glycerol 3-phosphate (16:1) => CoA + phosphatidate (1-16:1, 2-18:1)  (endoplasmic reticulum membrane)
   Genes: SLC1 or ALE1

163. PA phosphatase (1-16:1, 2-18:1), ER membrane, EC 3.1.3.4
   H2O + phosphatidate (1-16:1, 2-18:1) => phosphate + diglyceride (1-16:1, 2-18:1)  (endoplasmic reticulum membrane)
   Genes: PAH1

164. diacylglycerol acyltransferase (1-16:1, 2-18:1, 3-16:0), ER membrane, EC 2.3.1.20, 2.3.1.22, 2.3.1.26
   palmitoyl-CoA + diglyceride (1-16:1, 2-18:1) => CoA + triglyceride (1-16:1, 2-18:1, 3-16:0)  (endoplasmic reticulum membrane)
   Genes: ARE1 or ARE2 or DGA1

165. diacylglycerol acyltransferase (1-16:1, 2-18:1, 3-16:1), ER membrane, EC 2.3.1.20, 2.3.1.22, 2.3.1.26
   palmitoleoyl-CoA(4-) + diglyceride (1-16:1, 2-18:1) => CoA + triglyceride (1-16:1, 2-18:1, 3-16:1)  (endoplasmic reticulum membrane)
   Genes: ARE1 or ARE2 or DGA1

166. diacylglycerol acyltransferase (1-16:1, 2-18:1, 3-18:0), ER membrane, EC 2.3.1.20, 2.3.1.22, 2.3.1.26
   stearoyl-CoA + diglyceride (1-16:1, 2-18:1) => CoA + triglyceride (1-16:1, 2-18:1, 3-18:0)  (endoplasmic reticulum membrane)
   Genes: ARE1 or ARE2 or DGA1

167. diacylglycerol acyltransferase (1-16:1, 2-18:1, 3-18:1), ER membrane, EC 2.3.1.20, 2.3.1.22, 2.3.1.26
   oleoyl-CoA + diglyceride (1-16:1, 2-18:1) => CoA + triglyceride (1-16:1, 2-18:1, 3-18:1)  (endoplasmic reticulum membrane)
   Genes: ARE1 or ARE2 or DGA1

168. glycerol-3-phosphate acyltransferase (18:0), ER membrane, EC 2.3.1.15, 2.3.1.42
   stearoyl-CoA + glycerol 3-phosphate => CoA + 1-acyl-sn-glycerol 3-phosphate (18:0)  (endoplasmic reticulum membrane)
   Genes: GPT2

169. 1-acyl-sn-glycerol-3-phosphate acyltransferase (1-18:0, 2-16:1), ER membrane, EC 2.3.1.23, 2.3.1.51
   palmitoleoyl-CoA(4-) + 1-acyl-sn-glycerol 3-phosphate (18:0) => CoA + phosphatidate (1-18:0, 2-16:1)  (endoplasmic reticulum membrane)
   Genes: ALE1

170. PA phosphatase (1-18:0, 2-16:1), ER membrane, EC 3.1.3.4
   H2O + phosphatidate (1-18:0, 2-16:1) => phosphate + diglyceride (1-18:0, 2-16:1)  (endoplasmic reticulum membrane)
   Genes: PAH1

171. diacylglycerol acyltransferase (1-18:0, 2-16:1, 3-16:0), ER membrane, EC 2.3.1.20, 2.3.1.22, 2.3.1.26
   palmitoyl-CoA + diglyceride (1-18:0, 2-16:1) => CoA + triglyceride (1-18:0, 2-16:1, 3-16:0)  (endoplasmic reticulum membrane)
   Genes: ARE1 or ARE2 or DGA1

172. diacylglycerol acyltransferase (1-18:0, 2-16:1, 3-16:1), ER membrane, EC 2.3.1.20, 2.3.1.22, 2.3.1.26
   palmitoleoyl-CoA(4-) + diglyceride (1-18:0, 2-16:1) => CoA + triglyceride (1-18:0, 2-16:1, 3-16:1)  (endoplasmic reticulum membrane)
   Genes: ARE1 or ARE2 or DGA1

173. diacylglycerol acyltransferase (1-18:0, 2-16:1, 3-18:0), ER membrane, EC 2.3.1.20, 2.3.1.22, 2.3.1.26
   stearoyl-CoA + diglyceride (1-18:0, 2-16:1) => CoA + triglyceride (1-18:0, 2-16:1, 3-18:0)  (endoplasmic reticulum membrane)
   Genes: ARE1 or ARE2 or DGA1

174. diacylglycerol acyltransferase (1-18:0, 2-16:1, 3-18:1), ER membrane, EC 2.3.1.20, 2.3.1.22, 2.3.1.26
   oleoyl-CoA + diglyceride (1-18:0, 2-16:1) => CoA + triglyceride (1-18:0, 2-16:1, 3-18:1)  (endoplasmic reticulum membrane)
   Genes: ARE1 or ARE2 or DGA1

175. 1-acyl-sn-glycerol-3-phosphate acyltransferase (1-18:0, 2-18:1), ER membrane, EC 2.3.1.23, 2.3.1.51
   oleoyl-CoA + 1-acyl-sn-glycerol 3-phosphate (18:0) => CoA + phosphatidate (1-18:0, 2-18:1)  (endoplasmic reticulum membrane)
   Genes: SLC1 or ALE1

176. PA phosphatase (1-18:0, 2-18:1), ER membrane, EC 3.1.3.4
   H2O + phosphatidate (1-18:0, 2-18:1) => phosphate + diglyceride (1-18:0, 2-18:1)  (endoplasmic reticulum membrane)
   Genes: PAH1

177. diacylglycerol acyltransferase (1-18:0, 2-18:1, 3-16:0), ER membrane, EC 2.3.1.20, 2.3.1.22, 2.3.1.26
   palmitoyl-CoA + diglyceride (1-18:0, 2-18:1) => CoA + triglyceride (1-18:0, 2-18:1, 3-16:0)  (endoplasmic reticulum membrane)
   Genes: ARE1 or ARE2 or DGA1

178. diacylglycerol acyltransferase (1-18:0, 2-18:1, 3-16:1), ER membrane, EC 2.3.1.20, 2.3.1.22, 2.3.1.26
   palmitoleoyl-CoA(4-) + diglyceride (1-18:0, 2-18:1) => CoA + triglyceride (1-18:0, 2-18:1, 3-16:1)  (endoplasmic reticulum membrane)
   Genes: ARE1 or ARE2 or DGA1

179. diacylglycerol acyltransferase (1-18:0, 2-18:1, 3-18:0), ER membrane, EC 2.3.1.20, 2.3.1.22, 2.3.1.26
   stearoyl-CoA + diglyceride (1-18:0, 2-18:1) => CoA + triglyceride (1-18:0, 2-18:1, 3-18:0)  (endoplasmic reticulum membrane)
   Genes: ARE1 or ARE2 or DGA1

180. diacylglycerol acyltransferase (1-18:0, 2-18:1, 3-18:1), ER membrane, EC 2.3.1.20, 2.3.1.22, 2.3.1.26
   oleoyl-CoA + diglyceride (1-18:0, 2-18:1) => CoA + triglyceride (1-18:0, 2-18:1, 3-18:1)  (endoplasmic reticulum membrane)
   Genes: ARE1 or ARE2 or DGA1

181. glycerol-3-phosphate acyltransferase (18:1), ER membrane, EC 2.3.1.15, 2.3.1.42
   oleoyl-CoA + glycerol 3-phosphate => CoA + 1-acyl-sn-glycerol 3-phosphate (18:1)  (endoplasmic reticulum membrane)
   Genes: GPT2

182. 1-acyl-sn-glycerol-3-phosphate acyltransferase (1-18:1, 2-16:1), ER membrane, EC 2.3.1.23, 2.3.1.51
   palmitoleoyl-CoA(4-) + 1-acyl-sn-glycerol 3-phosphate (18:1) => CoA + phosphatidate (1-18:1, 2-16:1)  (endoplasmic reticulum membrane)
   Genes: ALE1

183. PA phosphatase (1-18:1, 2-16:1), ER membrane, EC 3.1.3.4
   H2O + phosphatidate (1-18:1, 2-16:1) => phosphate + diglyceride (1-18:1, 2-16:1)  (endoplasmic reticulum membrane)
   Genes: PAH1

184. diacylglycerol acyltransferase (1-18:1, 2-16:1, 3-16:0), ER membrane, EC 2.3.1.20, 2.3.1.22, 2.3.1.26
   palmitoyl-CoA + diglyceride (1-18:1, 2-16:1) => CoA + triglyceride (1-18:1, 2-16:1, 3-16:0)  (endoplasmic reticulum membrane)
   Genes: ARE1 or ARE2 or DGA1

185. diacylglycerol acyltransferase (1-18:1, 2-16:1, 3-16:1), ER membrane, EC 2.3.1.20, 2.3.1.22, 2.3.1.26
   palmitoleoyl-CoA(4-) + diglyceride (1-18:1, 2-16:1) => CoA + triglyceride (1-18:1, 2-16:1, 3-16:1)  (endoplasmic reticulum membrane)
   Genes: ARE1 or ARE2 or DGA1

186. diacylglycerol acyltransferase (1-18:1, 2-16:1, 3-18:0), ER membrane, EC 2.3.1.20, 2.3.1.22, 2.3.1.26
   stearoyl-CoA + diglyceride (1-18:1, 2-16:1) => CoA + triglyceride (1-18:1, 2-16:1, 3-18:0)  (endoplasmic reticulum membrane)
   Genes: ARE1 or ARE2 or DGA1

187. diacylglycerol acyltransferase (1-18:1, 2-16:1, 3-18:1), ER membrane, EC 2.3.1.20, 2.3.1.22, 2.3.1.26
   oleoyl-CoA + diglyceride (1-18:1, 2-16:1) => CoA + triglyceride (1-18:1, 2-16:1, 3-18:1)  (endoplasmic reticulum membrane)
   Genes: ARE1 or ARE2 or DGA1

188. 1-acyl-sn-glycerol-3-phosphate acyltransferase (1-18:1, 2-18:1), ER membrane, EC 2.3.1.23, 2.3.1.51
   oleoyl-CoA + 1-acyl-sn-glycerol 3-phosphate (18:1) => CoA + phosphatidate (1-18:1, 2-18:1)  (endoplasmic reticulum membrane)
   Genes: SLC1 or ALE1

189. PA phosphatase (1-18:1, 2-18:1), ER membrane, EC 3.1.3.4
   H2O + phosphatidate (1-18:1, 2-18:1) => phosphate + diglyceride (1-18:1, 2-18:1)  (endoplasmic reticulum membrane)
   Genes: PAH1

190. diacylglycerol acyltransferase (1-18:1, 2-18:1, 3-16:0), ER membrane, EC 2.3.1.20, 2.3.1.22, 2.3.1.26
   palmitoyl-CoA + diglyceride (1-18:1, 2-18:1) => CoA + triglyceride (1-18:1, 2-18:1, 3-16:0)  (endoplasmic reticulum membrane)
   Genes: ARE1 or ARE2 or DGA1

191. diacylglycerol acyltransferase (1-18:1, 2-18:1, 3-16:1), ER membrane, EC 2.3.1.20, 2.3.1.22, 2.3.1.26
   palmitoleoyl-CoA(4-) + diglyceride (1-18:1, 2-18:1) => CoA + triglyceride (1-18:1, 2-18:1, 3-16:1)  (endoplasmic reticulum membrane)
   Genes: ARE1 or ARE2 or DGA1

192. diacylglycerol acyltransferase (1-18:1, 2-18:1, 3-18:0), ER membrane, EC 2.3.1.20, 2.3.1.22, 2.3.1.26
   stearoyl-CoA + diglyceride (1-18:1, 2-18:1) => CoA + triglyceride (1-18:1, 2-18:1, 3-18:0)  (endoplasmic reticulum membrane)
   Genes: ARE1 or ARE2 or DGA1

193. diacylglycerol acyltransferase (1-18:1, 2-18:1, 3-18:1), ER membrane, EC 2.3.1.20, 2.3.1.22, 2.3.1.26
   oleoyl-CoA + diglyceride (1-18:1, 2-18:1) => CoA + triglyceride (1-18:1, 2-18:1, 3-18:1)  (endoplasmic reticulum membrane)
   Genes: ARE1 or ARE2 or DGA1

194. dihydroxyacetone phosphate acyltransferase (16:0), ER membrane, EC 2.3.1.15, 2.3.1.42
   palmitoyl-CoA + dihydroxyacetone phosphate => CoA + acylglycerone phosphate (16:0)  (endoplasmic reticulum membrane)
   Genes: SCT1 or GPT2

195. dihydroxyacetone phosphate acyltransferase (16:1), ER membrane, EC 2.3.1.15, 2.3.1.42
   palmitoleoyl-CoA(4-) + dihydroxyacetone phosphate => CoA + acylglycerone phosphate (16:1)  (endoplasmic reticulum membrane)
   Genes: SCT1 or GPT2

196. dihydroxyacetone phosphate acyltransferase (18:0), ER membrane, EC 2.3.1.15, 2.3.1.42
   stearoyl-CoA + dihydroxyacetone phosphate => CoA + acylglycerone phosphate (18:0)  (endoplasmic reticulum membrane)
   Genes: GPT2

197. dihydroxyacetone phosphate acyltransferase (18:1), ER membrane, EC 2.3.1.15, 2.3.1.42
   oleoyl-CoA + dihydroxyacetone phosphate => CoA + acylglycerone phosphate (18:1)  (endoplasmic reticulum membrane)
   Genes: GPT2

198. glycerol-3-phosphate acyltransferase (16:0), lipid particle, EC 2.3.1.15, 2.3.1.42
   glycerol 3-phosphate + palmitoyl-CoA => CoA + 1-acyl-sn-glycerol 3-phosphate (16:0)  (lipid particle)
   Genes: GPT2

199. 1-acyl-sn-glycerol-3-phosphate acyltransferase (1-16:0, 2-18:1), lipid particle, EC 2.3.1.51, 3.1.1.3
   oleoyl-CoA + 1-acyl-sn-glycerol 3-phosphate (16:0) => CoA + phosphatidate (1-16:0, 2-18:1)  (lipid particle)
   Genes: SLC1 or TGL4 or TGL5

200. glycerol-3-phosphate acyltransferase (16:1), lipid particle, EC 2.3.1.15, 2.3.1.42
   glycerol 3-phosphate + palmitoleoyl-CoA(4-) => CoA + 1-acyl-sn-glycerol 3-phosphate (16:1)  (lipid particle)
   Genes: GPT2

201. 1-acyl-sn-glycerol-3-phosphate acyltransferase (1-16:1, 2-18:1), lipid particle, EC 2.3.1.51, 3.1.1.3
   oleoyl-CoA + 1-acyl-sn-glycerol 3-phosphate (16:1) => CoA + phosphatidate (1-16:1, 2-18:1)  (lipid particle)
   Genes: SLC1 or TGL4 or TGL5

202. glycerol-3-phosphate acyltransferase (18:0), lipid particle, EC 2.3.1.15, 2.3.1.42
   glycerol 3-phosphate + stearoyl-CoA => CoA + 1-acyl-sn-glycerol 3-phosphate (18:0)  (lipid particle)
   Genes: GPT2